Organism: Gimesia benthica. Proteins placed by automatic annotation (unreviewed entries).

Sub-pathway: L-homoserine from L-aspartate
Step 1 of 3: aspartate kinase (EC 2.7.2.4). Genes: F1728_02250 (A0A6I6A7Q1), F1728_05975 (A0A6I6A9K0)
  L-aspartate + ATP = 4-phospho-L-aspartate + ADP [RHEA:23776]
Step 2 of 3: aspartate-semialdehyde dehydrogenase (EC 1.2.1.11). Genes: asd (F1728_03085, A0A6I6A778)
  L-aspartate 4-semialdehyde + phosphate + NADP(+) = 4-phospho-L-aspartate + NADPH + H(+) [RHEA:24284]
Step 3 of 3: homoserine dehydrogenase (EC 1.1.1.3). Genes: F1728_12160 (A0A6I6AE53)
  L-homoserine + NADP(+) = L-aspartate 4-semialdehyde + NADPH + H(+) [RHEA:15761]

Sub-pathway: L-methionine from L-homocysteine (MetH route)
Step 1 of 1: methionine synthase (EC 2.1.1.13). Genes: metH (F1728_30225, A0A6I6AQT8)
  (6S)-5-methyl-5,6,7,8-tetrahydrofolate + L-homocysteine = (6S)-5,6,7,8-tetrahydrofolate + L-methionine [RHEA:11172]

Sub-pathway: O-acetyl-L-homoserine from L-homoserine
Step 1 of 1: homoserine O-acetyltransferase (EC 2.3.1.31). Genes: metXA (F1728_21855, A0A6I6AFX1)
  L-homoserine + acetyl-CoA = O-acetyl-L-homoserine + CoA [RHEA:13701]

Pathway: L-methionine biosynthesis via de novo pathway (amino-acid biosynthesis) in Gimesia benthica.
